Organism: Millerozyma farinosa CBS 7064. Proteins placed by automatic annotation (unreviewed entries).

Member: phosphatidylethanolamine N-methyltransferase (EC 2.1.1.17). Genes: Piso0_002020 (GNLVRS01_PISO0J02913g, G8YBG9), Piso0_002020 (GNLVRS01_PISO0F02953g, G8YMB4)
  a 1,2-diacyl-sn-glycero-3-phosphoethanolamine + S-adenosyl-L-methionine = a 1,2-diacyl-sn-glycero-3-phospho-N-methylethanolamine + S-adenosyl-L-homocysteine + H(+) [RHEA:11164]
Member: phosphatidyl-N-methylethanolamine N-methyltransferase (EC 2.1.1.71). Genes: Piso0_002256 (GNLVRS01_PISO0I06256g, G8YEJ6)
  a 1,2-diacyl-sn-glycero-3-phospho-N-methylethanolamine + S-adenosyl-L-methionine = a 1,2-diacyl-sn-glycero-3-phospho-N,N-dimethylethanolamine + S-adenosyl-L-homocysteine + H(+) [RHEA:32735]
  a 1,2-diacyl-sn-glycero-3-phospho-N,N-dimethylethanolamine + S-adenosyl-L-methionine = a 1,2-diacyl-sn-glycero-3-phosphocholine + S-adenosyl-L-homocysteine + H(+) [RHEA:32739]
Member: phosphatidyl-N-methylethanolamine N-methyltransferase (EC 2.1.1.71). Genes: Piso0_002256 (GNLVRS01_PISO0J08061g, G8YC45)
  a 1,2-diacyl-sn-glycero-3-phospho-N,N-dimethylethanolamine + S-adenosyl-L-methionine = a 1,2-diacyl-sn-glycero-3-phosphocholine + S-adenosyl-L-homocysteine + H(+) [RHEA:32739]
  a 1,2-diacyl-sn-glycero-3-phospho-N-methylethanolamine + S-adenosyl-L-methionine = a 1,2-diacyl-sn-glycero-3-phospho-N,N-dimethylethanolamine + S-adenosyl-L-homocysteine + H(+) [RHEA:32735]

Pathway: phosphatidylcholine biosynthesis (phospholipid metabolism) in Millerozyma farinosa CBS 7064.
